23S rRNA modification in Gallaecimonas mangrovi HK-28

Genome GCF_003367375.1 (Gammaproteobacteria); 9 of 12 orthologous groups present.

- RlmE, 23S rRNA U2552 (ribose-2'-O)-methylase RlmE/FtsJ (COG0293; EC 2.1.1.166): DW350_RS13275 (WP_115719390.1, 209 aa)
  uridine(2552) in 23S rRNA + S-adenosyl-L-methionine = 2'-O-methyluridine(2552) in 23S rRNA + S-adenosyl-L-homocysteine + H(+)
- RlmH, 23S rRNA pseudoU1915 N3-methylase RlmH (COG1576; EC 2.1.1.177): DW350_RS13140 (WP_115719366.1, 155 aa)
  pseudouridine(1915) in 23S rRNA + S-adenosyl-L-methionine = N(3)-methylpseudouridine(1915) in 23S rRNA + S-adenosyl-L-homocysteine + H(+)
- RlmJ, 23S rRNA A2030 N6-methylase RlmJ (COG2961; EC 2.1.1.266): DW350_RS10010 (WP_115718732.1, 278 aa)
  adenosine(2030) in 23S rRNA + S-adenosyl-L-methionine = N(6)-methyladenosine(2030) in 23S rRNA + S-adenosyl-L-homocysteine + H(+)
- RlmK, 23S rRNA G2069 N7-methylase RlmK or C1962 C5-methylase RlmI (COG1092; EC 2.1.1.264): DW350_RS09565 (WP_115718647.1, 710 aa), DW350_RS12030 (WP_115719099.1, 396 aa)
  guanosine(2069) in 23S rRNA + S-adenosyl-L-methionine = N(2)-methylguanosine(2069) in 23S rRNA + S-adenosyl-L-homocysteine + H(+)
- RlmL, 23S rRNA G2445 N2-methylase RlmL (COG0116; EC 2.1.1.173): DW350_RS09565 (WP_115718647.1, 710 aa)
  guanosine(2445) in 23S rRNA + S-adenosyl-L-methionine = N(2)-methylguanosine(2445) in 23S rRNA + S-adenosyl-L-homocysteine + H(+)
- RlmM, 23S rRNA C2498 (ribose-2'-O)-methylase RlmM (COG2933; EC 2.1.1.186): DW350_RS05380 (WP_115717892.1, 355 aa)
  cytidine(2498) in 23S rRNA + S-adenosyl-L-methionine = 2'-O-methylcytidine(2498) in 23S rRNA + S-adenosyl-L-homocysteine + H(+)
- RlmN, 23S rRNA A2503 and tRNA A37 adenine C2-methylase RlmN (COG0820; EC 2.1.1.192): DW350_RS04525 (WP_115717732.1, 373 aa)
  (1) adenosine(2503) in 23S rRNA + 2 reduced [2Fe-2S]-[ferredoxin] + 2 S-adenosyl-L-methionine = 2-methyladenosine(2503) in 23S rRNA + 5'-deoxyadenosine + L-methionine + 2 oxidized [2Fe-2S]-[ferredoxin] + S-adenosyl-L-homocysteine. (2) adenosine(37) in tRNA + 2 reduced [2Fe-2S]-[ferredoxin] + 2 S-adenosyl-L-methionine = 2-methyladenosine(37) in tRNA + 5'-deoxyadenosine + L-methionine + 2 oxidized [2Fe-2S]-[ferredoxin] + S-adenosyl-L-homocysteine
- RlhA, 23S rRNA C2501 and tRNA U34 5'-hydroxylation protein RlhA/YrrN/YrrO (COG0826): DW350_RS14705 (WP_115719657.1, 423 aa)
- RluA, 23S rRNA- or tRNA-specific pseudouridine synthase RluA (COG0564; EC 5.4.99.28;EC 5.4.99.29): DW350_RS02970 (WP_115717422.1, 321 aa), DW350_RS05680 (WP_115717948.1, 253 aa), DW350_RS06120 (WP_115718025.1, 217 aa), DW350_RS07885 (WP_226911437.1, 204 aa), DW350_RS09385 (WP_115718613.1, 320 aa)
  uridine(32) in tRNA = pseudouridine(32) in tRNA; uridine(746) in 23S rRNA = pseudouridine(746) in 23S rRNA
Not found in this genome: RlmF (COG3129), MrnC (COG1939), YhaM (COG3481)
